Glycolate biosynthesis in Edwardsiella tarda FL6-60

Class: Organic acid metabolism. Proteins placed by automatic annotation (unreviewed entries).

Sub-pathway: glycolate from 2-phosphoglycolate
Step 1 of 1: phosphoglycolate phosphatase (EC 3.1.3.18). Genes: gph (ETAF_2946, A0A0H3DUV3)
  2-phosphoglycolate + H2O = glycolate + phosphate [RHEA:14369]
